Glycine biosynthesis in Candidatus Pseudothioglobus singularis PS1

Class: Amino-acid biosynthesis. Proteins placed by automatic annotation (unreviewed entries).

Sub-pathway: glycine from L-serine
Step 1 of 1: glycine hydroxymethyltransferase (EC 2.1.2.1). Genes: glyA (W908_04665, A0A0M3T205)
  (6R)-5,10-methylene-5,6,7,8-tetrahydrofolate + glycine + H2O = (6S)-5,6,7,8-tetrahydrofolate + L-serine [RHEA:15481]
